DTDP-L-rhamnose biosynthesis in Mesorhizobium loti

Class: Carbohydrate biosynthesis. Proteins placed by automatic annotation (unreviewed entries).

Member: dTDP-4-dehydrorhamnose 3,5-epimerase (EC 5.1.3.13). Genes: C8D77_102513 (A0A8E3B6K9)
  dTDP-4-dehydro-6-deoxy-alpha-D-glucose = dTDP-4-dehydro-beta-L-rhamnose [RHEA:16969]
Member: dTDP-4-dehydrorhamnose reductase (EC 1.1.1.133). Genes: C8D77_102515 (A0A8E2WH44)
  dTDP-beta-L-rhamnose + NADP(+) = dTDP-4-dehydro-beta-L-rhamnose + NADPH + H(+) [RHEA:21796]
